RNA processing > pre-mRNA splicing > U6-associated LSm accessory ribonucleoprotein complex > component LSm2
Pisum sativum, MapMan bin assignment (PLAZA 5.0)

Identifier: 16.2.3.2
Parent bin: RNA processing > pre-mRNA splicing > U6-associated LSm accessory ribonucleoprotein complex

Genes assigned to this bin (1):
- Psat0s3362g0080
